Methylglyoxal degradation in Mesorhizobium alhagi CCNWXJ12-2

Class: Secondary metabolite metabolism. Proteins placed by automatic annotation (unreviewed entries).

Sub-pathway: (R)-lactate from methylglyoxal
Step 2 of 2: hydroxyacylglutathione hydrolase (EC 3.1.2.6). Genes: gloB (MAXJ12_06952, H0HMM6)
  an S-(2-hydroxyacyl)glutathione + H2O = a 2-hydroxy carboxylate + glutathione + H(+) [RHEA:21864]
